# Teichoic acid biosynthesis - Roseivivax marinus
KEGG pathway rmh00552
Organism: Roseivivax marinus (Prokaryotes > Bacteria > Alphaproteobacteria > Roseivivax)
The steps and any description are KEGG's general ones. This genome's genes are matched to them by orthology.
Class: Metabolism > Glycan biosynthesis and metabolism

[Reactions]
di-trans,poly-cis-Undecaprenyl diphosphate => di-trans,poly-cis-Undecaprenyl phosphate. di-trans,poly-cis-Undecaprenyl diphosphate + H2O <=> di-trans,poly-cis-Undecaprenyl phosphate + Orthophosphate (R05627, EC 3.6.1.27). Catalysed by undecaprenyl-diphosphatase: LVO79_00695.
